EMBL GEMs Hymenobacter daecheongensis DSM 21074: Amino Acid Metabolism
Organism: Hymenobacter daecheongensis DSM 21074
4 reactions and 3 genes.
The model file names no subsystems; reactions are grouped by the subsystem or pathway that their identifiers have in BiGG, VMH, KEGG or MetaCyc, so a group may be only a fragment of its pathway.

reaction | equation | compartment | EC | gene rule | PMID
ALAD_L: L-alanine dehydrogenase | L-Alanine + H2O + NAD+ → H+ + NADH + Ammonium + Pyruvate | cytosol | 1.4.1.1 | WP_073107957.1 | -
PUTA3 | L-Glutamate 5-semialdehyde + H2O + NAD+ → L-Glutamate + 2 H+ + NADH | cytosol | 1.2.1.88 | WP_073108907.1 | -
ORNTAC: Ornithine transacetylase | N2-Acetyl-L-ornithine + L-Glutamate ⇌ N-Acetyl-L-glutamate + Ornithine | cytosol | 2.3.1.35 | WP_073106957.1 | -
STPT1: Phosphoserine:homoserine phosphotransferase | L-Homoserine + O-Phospho-L-serine → O-Phospho-L-homoserine + L-Serine | cytosol | - | - | -